Non-phosphorylated Entner-Doudoroff pathway in Yimella cx-51

Genome GCF_017654605.1 (Actinomycetota); 9 of 11 orthologous groups present.

- Gdh, Glucose 1-dehydrogenase (COG1063; EC 1.1.1.47): J5M86_RS04730 (WP_188060074.1, 403 aa), J5M86_RS10075 (WP_188060473.1, 345 aa), J5M86_RS13430 (WP_115921365.1, 381 aa), J5M86_RS15455 (WP_244328284.1, 53 aa), J5M86_RS15460 (WP_244328285.1, 97 aa)
- Gld, Glucose 1-dehydrogenase (COG2303; EC 1.1.5.9): J5M86_RS00655 (WP_188061697.1, 580 aa), J5M86_RS03545 (WP_188061617.1, 567 aa)
- GntK, Gluconate kinase (COG3265; EC 2.7.1.12): J5M86_RS08280 (WP_244328273.1, 173 aa), J5M86_RS10335 (WP_188060432.1, 186 aa)
- GntF, Gluconate kinase (COG1070; EC 2.7.1.12): J5M86_RS01485 (WP_188059831.1, 473 aa)
- Gad, Gluconate dehydratase (COG4948; EC 4.2.1.39): J5M86_RS02475 (WP_188059667.1, 327 aa)
- CutA, Glyceraldehyde dehydrogenase large chain (COG1529; EC 1.2.99.8): J5M86_RS07785 (WP_188061158.1, 719 aa)
- CutB, Glyceraldehyde dehydrogenase medium chain (COG1319; EC 1.2.99.8): J5M86_RS07780 (WP_188061159.1, 329 aa)
- CutC, Glyceraldehyde dehydrogenase small chain (COG2080; EC 1.2.99.8): J5M86_RS07775 (WP_188061160.1, 178 aa)
- GarK, Glycerate 2-kinase (COG1929; EC 2.7.1.165): J5M86_RS08985 (WP_188060962.1, 356 aa), J5M86_RS13130 (WP_188059020.1, 374 aa)
Not found in this genome: Gnl (COG3386), GckA (COG2379)
